One subsystem of EMBL GEMs Sphingobium czechense LL01, a genome-scale metabolic model of Sphingobium czechense LL01: 3 reactions and 1 gene.
The model file names no subsystems; reactions are grouped by the subsystem or pathway that their identifiers have in BiGG, VMH, KEGG or MetaCyc, so a group may be only a fragment of its pathway.

1. Dehydrogluconokinase, EC 2.7.1.13
   ATP + 2 H+ + 2-Dehydro-D-gluconate → ADP + 6-Phospho-2-dehydro-D-gluconate  (cytosol)

2. Phosphogluconate 2 dehydrogenase, EC 1.1.1.43
   NADPH + 6-Phospho-2-dehydro-D-gluconate ⇌ 6-Phospho-D-gluconate + 2 H+ + NADP+  (cytosol)
   Genes: WP_066605499.1

3. GADktpp, EC 1.1.99.3
   FAD [cytosol] + D-Gluconate [periplasm] ⇌ FADH2 [cytosol] + 2-Dehydro-D-gluconate [periplasm]

Subsystem: Glycolysis